L-proline degradation into L-glutamate in Roseibium alexandrii DFL-11

Class: Amino-acid degradation. Proteins placed by automatic annotation (unreviewed entries).

Sub-pathway: L-glutamate from L-proline
Step 2 of 2: L-glutamate gamma-semialdehyde dehydrogenase (EC 1.2.1.88); proline dehydrogenase (EC 1.5.5.2). Genes: SADFL11_2237 (A0A5E8H0Y0)
  L-glutamate 5-semialdehyde + NAD(+) + H2O = L-glutamate + NADH + 2 H(+) [RHEA:30235]
  L-proline + a quinone = (S)-1-pyrroline-5-carboxylate + a quinol + H(+) [RHEA:23784]
